MapMan bin: Protein biosynthesis > ribosome biogenesis > large ribosomal subunit (LSU) > LSU processome > 60S ribosomal subunit cytoplasmic maturation > maturation factor (OLI2)
Species: Aquilegia oxysepala
Database: MapMan bin assignment (PLAZA 5.0)
Identifier: 17.1.2.2.3.6
Parent bin: Protein biosynthesis > ribosome biogenesis > large ribosomal subunit (LSU) > LSU processome > 60S ribosomal subunit cytoplasmic maturation

Genes assigned to this bin (1):
- Aqoxy1G01862
